Pathway: Homologous recombination - Nitratidesulfovibrio vulgaris Miyazaki F
KEGG pathway dvm03440
Organism: Nitratidesulfovibrio vulgaris Miyazaki F (Prokaryotes > Bacteria > Thermodesulfobacteriota > Nitratidesulfovibrio)
Projected from a reference pathway through KEGG orthologs, so not all of it need apply to this organism.
Class: Genetic Information Processing > Replication and repair

Genes:
  DvMF_1134: single-stranded-DNA-specific exonuclease RecJ [K07462; EC 3.1.-.-]
  DvMF_0813: single-strand binding protein [K03111]
  DvMF_0289: Recombination protein O RecO [K03584]
  DvMF_2271: recombination protein RecR [K06187]
  DvMF_0876: recA protein [K03553]
  DvMF_3204: Holliday junction DNA helicase RuvA [K03550]
  DvMF_3205: Holliday junction DNA helicase RuvB [K03551; EC 5.6.2.4]
  DvMF_3202: crossover junction endodeoxyribonuclease RuvC [K01159; EC 3.1.21.10]
  DvMF_1404: helicase, RecD/TraA family [K03581; EC 3.1.11.5]
  DvMF_0130: DNA polymerase III, alpha subunit [K02337; EC 2.7.7.7]
  DvMF_2082: DNA polymerase III, beta subunit [K02338; EC 2.7.7.7]
  DvMF_2269: DNA polymerase III, subunits gamma and tau [K02343; EC 2.7.7.7]
  DvMF_3088: conserved hypothetical protein [K02340; EC 2.7.7.7]
  DvMF_1938: DNA polymerase III, delta prime subunit, putative [K02341; EC 2.7.7.7]
  DvMF_0318: Exonuclease RNase T and DNA polymerase III [K02342; EC 2.7.7.7]
  DvMF_0061: primosomal protein N' [K04066; EC 5.6.2.4]
